A KEGG organism pathway
Organism: Rhizoctonia solani (Eukaryotes > Fungi > Basidiomycetes > Agaricomycetes)
The steps and any description are KEGG's general ones. This genome's genes are matched to them by orthology.
Only part of this genome's gene assignments is listed here.

[Reactions]
* Succinate + Quinone => Fumarate + Hydroquinone. Quinone + Succinate <=> Hydroquinone + Fumarate (R02164, EC 1.3.5.1). Catalysed by succinate dehydrogenase (ubiquinone) flavoprotein subunit: RhiXN_01730; succinate dehydrogenase (ubiquinone) iron-sulfur subunit: RhiXN_05829.
* Ubiquinone + NADH + H+ => Ubiquinol + NAD+. Ubiquinone + NADH + H+ + 4 H+ <=> Ubiquinol + NAD+ + 4 H+ (R11945, EC 7.1.1.2). Catalysed by NADH dehydrogenase (ubiquinone) Fe-S protein 1: RhiXN_11060; NADH dehydrogenase (ubiquinone) Fe-S protein 2: RhiXN_09574; NADH dehydrogenase (ubiquinone) Fe-S protein 7: RhiXN_06410; NADH dehydrogenase (ubiquinone) Fe-S protein 8: RhiXN_04235; NADH dehydrogenase (ubiquinone) flavoprotein 1: RhiXN_00192; NADH dehydrogenase (ubiquinone) flavoprotein 2: RhiXN_01890.
* Ubiquinone + Succinate <=> Ubiquinol + Fumarate (R13223, EC 1.3.5.1). Catalysed by succinate dehydrogenase (ubiquinone) flavoprotein subunit: RhiXN_01730; succinate dehydrogenase (ubiquinone) iron-sulfur subunit: RhiXN_05829.

[Other genes on the map]
* RhiXN_06820: ubiquinol-cytochrome c reductase iron-sulfur subunit [K00411; EC 7.1.1.8]
* RhiXN_01117: ubiquinol-cytochrome c reductase UQCRX/QCR9-like protein [K00419]
* RhiXN_09758: inorganic pyrophosphatase [K01507; EC 3.6.1.1]
* RhiXN_00162: plasma membrane H+-transporting ATPase [K01535; EC 7.1.2.1]
* RhiXN_09568: ATP synthase E chain domain-containing protein [K01549]
* RhiXN_04104: ATP synthase alpha/beta family [K02133; EC 7.1.2.2]
* RhiXN_08889: ATP synthase subunit f, mitochondrial [K02139]
* RhiXN_07333: ATP synthase J chain [K02142]
* RhiXN_02268: ATP synthase alpha/beta family [K02145; EC 7.1.2.2]
* RhiXN_08999: V-type H+-transporting ATPase subunit AC39 [K02146]
* RhiXN_06055: V-type H+-transporting ATPase subunit E [K02150]
* RhiXN_09371: ATP synthase subunit C [K02155]
* RhiXN_03317: UbiA family prenyltransferase [K02257; EC 2.5.1.141]
* RhiXN_00598: cytochrome c oxidase assembly protein COX15 [K02259; EC 1.17.99.9]
* RhiXN_02195: NADH-ubiquinone oxidoreductase family protein [K03885; EC 1.6.5.9]
* RhiXN_04102: NADH dehydrogenase [K03885; EC 1.6.5.9]
* RhiXN_06028: NADH dehydrogenase [K03885; EC 1.6.5.9]
* RhiXN_09257: NADH dehydrogenase (ubiquinone) Fe-S protein 4 [K03937]
* RhiXN_08484: NADH-ubiquinone oxidoreductase 14,8 kDa subunit [K03950]
* RhiXN_03975: NADH dehydrogenase (ubiquinone) 1 alpha subcomplex 8 [K03952]
* RhiXN_04360: Complex 1 protein (LYR family) [K03965]
* RhiXN_02830: Cytochrome C [K08738]
* RhiXN_00725: NADH-ubiquinone oxidoreductase family protein [K11352]

This pathway is Oxidative phosphorylation - Rhizoctonia solani.
KEGG pathway rsx00190
Class: Metabolism > Energy metabolism
